Terpenoid backbone biosynthesis - Klebsiella pneumoniae subsp. pneumoniae KPNIH30
KEGG pathway kpw00900
Organism: Klebsiella pneumoniae subsp. pneumoniae KPNIH30 (Prokaryotes > Bacteria > Enterobacteria > Klebsiella)
Derived from the reference map by orthology, which does not show that the pathway is active here.
Class: Metabolism > Metabolism of terpenoids and polyketides

Terpenoids, also known as isoprenoids, are a large class of natural products consisting of isoprene (C5) units. There are two biosynthetic pathways, the mevalonate pathway and the non-mevalonate pathway or the MEP/DOXP pathway, for the terpenoid building blocks: isopentenyl diphosphate (IPP) and dimethylallyl diphosphate (DMAPP). The action of prenyltransferases then generates higher-order building blocks: geranyl diphosphate (GPP), farsenyl diphosphate (FPP), and geranylgeranyl diphosphate (GGPP), which are the precursors of monoterpenoids (C10), sesquiterpenoids (C15), and diterpenoids (C20), respectively. Condensation of these building blocks gives rise to the precursors of sterols (C30) and carotenoids (C40). The MEP/DOXP pathway is absent in higher animals and fungi, but in green plants the MEP/DOXP and mevalonate pathways co-exist in separate cellular compartments. The MEP/DOXP pathway, operating in the plastids, is responsible for the formation of essential oil monoterpenes and linalyl acetate, some sesquiterpenes, diterpenes, and carotenoids and phytol. The mevalonate pathway, operating in the cytosol, gives rise to triterpenes, sterols, and most sesquiterpenes.

[C5 isoprenoid biosynthesis, non-mevalonate pathway (module M00096, complete in this genome)]
1. D-Glyceraldehyde 3-phosphate + Pyruvate <=> 1-Deoxy-D-xylulose 5-phosphate. Pyruvate + D-Glyceraldehyde 3-phosphate <=> 1-Deoxy-D-xylulose 5-phosphate + CO2 (R05636, EC 2.2.1.7). Catalysed by 1-deoxy-D-xylulose-5-phosphate synthase: KPNIH30_05740.
2. 1-Deoxy-D-xylulose 5-phosphate => 2-C-Methyl-D-erythritol 4-phosphate. 2-C-Methyl-D-erythritol 4-phosphate + NADP+ <=> 1-Deoxy-D-xylulose 5-phosphate + NADPH + H+ (R05688, EC 1.1.1.267). Catalysed by 1-deoxy-D-xylulose-5-phosphate reductoisomerase: KPNIH30_04830.
3. 2-C-Methyl-D-erythritol 4-phosphate => 4-(Cytidine 5'-diphospho)-2-C-methyl-D-erythritol. 2-C-Methyl-D-erythritol 4-phosphate + CTP <=> 4-(Cytidine 5'-diphospho)-2-C-methyl-D-erythritol + Diphosphate (R05633, EC 2.7.7.60). Catalysed by 2-C-methyl-D-erythritol 4-phosphate cytidylyltransferase: KPNIH30_21030.
4. 4-(Cytidine 5'-diphospho)-2-C-methyl-D-erythritol => 2-Phospho-4-(cytidine 5'-diphospho)-2-C-methyl-D-erythritol. 4-(Cytidine 5'-diphospho)-2-C-methyl-D-erythritol + ATP <=> 2-Phospho-4-(cytidine 5'-diphospho)-2-C-methyl-D-erythritol + ADP (R05634, EC 2.7.1.148). Catalysed by 4-diphosphocytidyl-2-C-methyl-D-erythritol kinase: KPNIH30_16445.
5. 2-Phospho-4-(cytidine 5'-diphospho)-2-C-methyl-D-erythritol => 2-C-Methyl-D-erythritol 2,4-cyclodiphosphate. 2-Phospho-4-(cytidine 5'-diphospho)-2-C-methyl-D-erythritol <=> 2-C-Methyl-D-erythritol 2,4-cyclodiphosphate + CMP (R05637, EC 4.6.1.12). Catalysed by 2-C-methyl-D-erythritol 2,4-cyclodiphosphate synthase: ispF (KPNIH30_21025).
6. 2-C-Methyl-D-erythritol 2,4-cyclodiphosphate => 1-Hydroxy-2-methyl-2-butenyl 4-diphosphate. 2-C-Methyl-D-erythritol 2,4-cyclodiphosphate + 2 Reduced ferredoxin <=> 1-Hydroxy-2-methyl-2-butenyl 4-diphosphate + H2O + 2 Oxidized ferredoxin (R08689, EC 1.17.7.1). Catalysed by (E)-4-hydroxy-3-methylbut-2-enyl-diphosphate synthase: KPNIH30_19785. Alternatively: 1-Hydroxy-2-methyl-2-butenyl 4-diphosphate + H2O + Oxidized flavodoxin <=> 2-C-Methyl-D-erythritol 2,4-cyclodiphosphate + Reduced flavodoxin (R10859, EC 1.17.7.3). Catalysed by (E)-4-hydroxy-3-methylbut-2-enyl-diphosphate synthase: KPNIH30_19785.
7. 1-Hydroxy-2-methyl-2-butenyl 4-diphosphate => Isopentenyl diphosphate. 1-Hydroxy-2-methyl-2-butenyl 4-diphosphate + 2 Reduced ferredoxin + 2 H+ <=> Isopentenyl diphosphate + 2 Oxidized ferredoxin + H2O (R05884, EC 1.17.7.4). Catalysed by 4-hydroxy-3-methylbut-2-en-1-yl diphosphate reductase: ispH (KPNIH30_03930).
8. Isopentenyl diphosphate <=> Dimethylallyl diphosphate (R01123, EC 5.3.3.2). Catalysed by isopentenyl-diphosphate Delta-isomerase: KPNIH30_22080.

[C10-C20 isoprenoid biosynthesis, bacteria (module M00364, complete in this genome)]
1. Dimethylallyl diphosphate + Isopentenyl diphosphate => Geranyl diphosphate. Dimethylallyl diphosphate + Isopentenyl diphosphate <=> Diphosphate + Geranyl diphosphate (R01658, EC 2.5.1.1). Catalysed by farnesyl diphosphate synthase: KPNIH30_05745.
2. Geranyl diphosphate + Isopentenyl diphosphate => trans,trans-Farnesyl diphosphate. Geranyl diphosphate + Isopentenyl diphosphate <=> Diphosphate + trans,trans-Farnesyl diphosphate (R02003, EC 2.5.1.10). Catalysed by farnesyl diphosphate synthase: KPNIH30_05745.
3. trans,trans-Farnesyl diphosphate + Isopentenyl diphosphate => Geranylgeranyl diphosphate. Reaction R02061. No gene is listed for this step.

[Further reactions]
  Acetyl-CoA <=> Acetoacetyl-CoA. 2 Acetyl-CoA <=> CoA + Acetoacetyl-CoA (R00238, EC 2.3.1.9). Catalysed by acetyl-CoA C-acetyltransferase: KPNIH30_13580, KPNIH30_15450, KPNIH30_21805.
  trans-Anhydromevalonate 5-phosphate => Isopentenyl phosphate. trans-Anhydromevalonate 5-phosphate <=> Isopentenyl phosphate + CO2 (R12895, EC 4.1.1.126). Catalysed by flavin prenyltransferase: KPNIH30_19040, KPNIH30_20975.
  1-Hydroxy-2-methyl-2-butenyl 4-diphosphate => Dimethylallyl diphosphate. Dimethylallyl diphosphate + 2 Oxidized ferredoxin + H2O <=> 1-Hydroxy-2-methyl-2-butenyl 4-diphosphate + 2 Reduced ferredoxin + 2 H+ (R08210, EC 1.17.7.4). Catalysed by 4-hydroxy-3-methylbut-2-en-1-yl diphosphate reductase: ispH.
  trans,trans-Farnesyl diphosphate => di-trans,poly-cis-Undecaprenyl diphosphate. trans,trans-Farnesyl diphosphate + 8 Isopentenyl diphosphate <=> di-trans,poly-cis-Undecaprenyl diphosphate + 8 Diphosphate (R06447, EC 2.5.1.31). Catalysed by undecaprenyl diphosphate synthase: KPNIH30_04835.
  trans,trans-Farnesyl diphosphate => all-trans-Octaprenyl diphosphate. trans,trans-Farnesyl diphosphate + 5 Isopentenyl diphosphate <=> all-trans-Octaprenyl diphosphate + 5 Diphosphate (R09248, EC 2.5.1.90). Catalysed by octaprenyl-diphosphate synthase: KPNIH30_23855.

[Compounds on the reference map, across all species]
Pyruvate; Acetyl-CoA; D-Glyceraldehyde 3-phosphate; Isopentenyl diphosphate; Dimethylallyl diphosphate; Acetoacetyl-CoA; Geranyl diphosphate; Geranylgeranyl diphosphate; (S)-3-Hydroxy-3-methylglutaryl-CoA; (R)-Mevalonate; trans,trans-Farnesyl diphosphate; (R)-5-Phosphomevalonate; (2E,6E)-Farnesol; (R)-5-Diphosphomevalonate; all-trans-Hexaprenyl diphosphate; cis-1,4-Polyisoprene; 2-trans,6-trans-Farnesal; all-trans-Nonaprenyl diphosphate; all-trans-Octaprenyl diphosphate; all-trans-Heptaprenyl diphosphate; Protein C-terminal S-farnesyl-L-cysteine; di-trans,poly-cis-Undecaprenyl diphosphate; Protein C-terminal S-farnesyl-L-cysteine methyl ester; Phytyl diphosphate; ditrans,polycis-Polyprenyl diphosphate; Polyprenol; 2-C-Methyl-D-erythritol 4-phosphate; 4-(Cytidine 5'-diphospho)-2-C-methyl-D-erythritol; 2-Phospho-4-(cytidine 5'-diphospho)-2-C-methyl-D-erythritol; 1-Deoxy-D-xylulose 5-phosphate; 2-C-Methyl-D-erythritol 2,4-cyclodiphosphate; 1-Hydroxy-2-methyl-2-butenyl 4-diphosphate; Isoprene; 2-cis,6-trans-Farnesyl diphosphate; all-trans-Decaprenyl diphosphate; trans,octacis-Decaprenyl diphosphate; Farnesylcysteine; 2-cis,6-cis-Farnesyl diphosphate; tritrans,heptacis-Undecaprenyl diphosphate; trans,polycis-Polyprenyl diphosphate; S-Farnesyl protein; trans,trans-Farnesyl phosphate; Isopentenyl phosphate; (R)-Mevalonate 3-phosphate; (R)-Mevalonate 3,5-bisphosphate; trans-Anhydromevalonate 5-phosphate

[Modules complete in this genome]
  C10-C20 isoprenoid biosynthesis, bacteria (M00364)
  C5 isoprenoid biosynthesis, non-mevalonate pathway (M00096)

[Related pathways]
  Glycolysis / Gluconeogenesis; Ubiquinone and other terpenoid-quinone biosynthesis; Cysteine and methionine metabolism
